# Starch and sucrose metabolism - Ferruginibacter albus
KEGG pathway fei00500
Organism: Ferruginibacter albus (Prokaryotes > Bacteria > Bacteroidota > Ferruginibacter)
Genes are placed on KEGG's reference pathway by orthology. The organism may not use every step.
Class: Metabolism > Carbohydrate metabolism

## Glycogen biosynthesis, glucose-1P => glycogen/starch (module M00854, complete in this genome)
Step 1: D-Glucose 1-phosphate => UDP-glucose. Reaction R00289. No gene is listed for this step.
Step 2: UDP-glucose => Amylose. Reaction R00292. No gene is listed for this step.
Step 3: From the substrate of step 1: D-Glucose 1-phosphate => ADP-glucose. ATP + D-Glucose 1-phosphate <=> Diphosphate + ADP-glucose (R00948, EC 2.7.7.27). Catalysed by glucose-1-phosphate adenylyltransferase: K9M53_07935.
Step 4: ADP-glucose => Amylose. ADP-glucose + Amylose <=> ADP + Amylose (R02421, EC 2.4.1.21). Catalysed by starch synthase: K9M53_07930, K9M53_10745.
Step 5: Amylose <=> Starch (R02110, EC 2.4.1.18). Catalysed by 1,4-alpha-glucan branching enzyme: glgB (K9M53_07945).

## Glycogen degradation, glycogen => glucose-6P (module M00855, partly present)
Step 1: Starch => D-Glucose 1-phosphate. Starch + Orthophosphate <=> Amylose + D-Glucose 1-phosphate (R02111, EC 2.4.1.1). Catalysed by glycogen phosphorylase: glgP (K9M53_12750); 4-alpha-glucanotransferase: K9M53_11215.
Step 2: D-Glucose 1-phosphate <=> D-Glucose 6-phosphate (R08639, EC 5.4.2.2). Catalysed by phosphoglucomutase: K9M53_07020.

## Further reactions
  D-Glucose => D-Glucose 6-phosphate. ATP + D-Glucose <=> ADP + D-Glucose 6-phosphate (R00299, EC 2.7.1.2). Catalysed by glucokinase: K9M53_07915.
  D-Glucose 6-phosphate <=> D-Fructose 6-phosphate (R00771, EC 5.3.1.9). Catalysed by glucose-6-phosphate isomerase: pgi (K9M53_08990).
  Cellobiose => D-Glucose. Cellobiose + H2O <=> 2 D-Glucose (R00306, EC 3.2.1.21). Catalysed by beta-glucosidase: K9M53_09635, K9M53_09640, bglX (K9M53_13305); beta-glucosidase: K9M53_04600.
  Cellodextrin => Cellobiose + D-Glucose. Cellodextrin + (n-2) H2O <=> (n-2) D-Glucose + Cellobiose (R02887, EC 3.2.1.21). Catalysed by beta-glucosidase: K9M53_09635, K9M53_09640, bglX; beta-glucosidase: K9M53_04600.
  Starch => D-Glucose. Starch + H2O <=> D-Glucose + Starch (R01790, EC 3.2.1.3). Catalysed by glucan 1,4-alpha-glucosidase: K9M53_11500.
  Maltose => D-Glucose. Maltose + H2O <=> 2 D-Glucose (R00028, EC 3.2.1.20). Catalysed by alpha-glucosidase: K9M53_13530.
  Maltose => D-Glucose + Amylose. Amylose + n D-Glucose <=> n Maltose (R05196, EC 2.4.1.25). Catalysed by 4-alpha-glucanotransferase: K9M53_11215.
  Dextrin => D-Glucose. Dextrin + H2O <=> D-Glucose + Dextrin (R01791, EC 3.2.1.3). Catalysed by glucan 1,4-alpha-glucosidase: K9M53_11500.
  Sucrose => D-Glucose + D-Fructose. Sucrose + H2O <=> D-Fructose + D-Glucose (R00801, EC 3.2.1.20). Catalysed by alpha-glucosidase: K9M53_13530.
  beta-D-Glucoside => D-Glucose. beta-D-Glucoside + H2O <=> D-Glucose + ROH (R03527, EC 3.2.1.21). Catalysed by beta-glucosidase: K9M53_09635, K9M53_09640, bglX; beta-glucosidase: K9M53_04600.

## Modules complete in this genome
  Glycogen biosynthesis, glucose-1P => glycogen/starch (M00854)
